MapMan bin: Lipid metabolism > lipid trafficking > endoplasmic reticulum-plastid lipid transfer > phospholipid transverse translocation > phospholipid scramblase
Species: Spirodela polyrhiza
Database: MapMan bin assignment (MapMan store resource 545)
Identifier: 5.7.3.1.2
Parent bin: Lipid metabolism > lipid trafficking > endoplasmic reticulum-plastid lipid transfer > phospholipid transverse translocation

Genes assigned to this bin (1):
- spipo11g0008600
